# Propanoate metabolism - Mycoplasma phocoenae
KEGG pathway mphe00640
Organism: Mycoplasma phocoenae (Prokaryotes > Bacteria > Mycoplasmatota > Mycoplasma)
Projected from a reference pathway through KEGG orthologs, so not all of it need apply to this organism.
Only part of this genome's gene assignments is listed here.
Class: Metabolism > Carbohydrate metabolism

Reactions
* Enzyme N6-(dihydrolipoyl)lysine => Enzyme N6-(lipoyl)lysine. Enzyme N6-(dihydrolipoyl)lysine + NAD+ <=> Enzyme N6-(lipoyl)lysine + NADH + H+ (R07618, EC 1.8.1.4). Catalysed by dihydrolipoyl dehydrogenase: lpdA (HGG69_02905).
